MapMan bin: Cell wall organisation > hemicellulose > xylan > modification and degradation
Species: Musa acuminata
Database: MapMan bin assignment (PLAZA 5.0)
Identifier: 21.2.2.2
Parent bin: Cell wall organisation > hemicellulose > xylan
Child terms with annotated genes: Cell wall organisation > hemicellulose > xylan > modification and degradation > O-acetyltransferase (RWA) (4); Cell wall organisation > hemicellulose > xylan > modification and degradation > xylan O-acetyltransferase (XOAT) (20); Cell wall organisation > hemicellulose > xylan > modification and degradation > glucuronoxylan 4-O-methyltransferase (4); Cell wall organisation > hemicellulose > xylan > modification and degradation > endo-beta-1,4-xylanase (3)

Cell wall organisation > hemicellulose > xylan > modification and degradation > O-acetyltransferase (RWA) (4):
Ma01_g07430, Ma08_g10560, Ma03_g25610, Ma06_g28870

Cell wall organisation > hemicellulose > xylan > modification and degradation > xylan O-acetyltransferase (XOAT) (20):
Ma01_g06620, Ma02_g17210, Ma03_g09800, Ma04_g17330, Ma04_g19170, Ma04_g19340, Ma05_g07090, Ma05_g08190, Ma05_g14150, Ma05_g30540, Ma06_g17270, Ma06_g34200, Ma06_g37560, Ma07_g15460, Ma07_g15470, Ma08_g21920, Ma10_g06250, Ma10_g23040, Ma11_g22090, Ma11_g23070

Cell wall organisation > hemicellulose > xylan > modification and degradation > glucuronoxylan 4-O-methyltransferase (4):
Ma06_g18860, Ma08_g29650, Ma09_g07740, Ma10_g04280

Cell wall organisation > hemicellulose > xylan > modification and degradation > endo-beta-1,4-xylanase (3):
Ma06_g31870, Ma09_g09420, Ma01_g17830
